Biotin metabolism - Rhizobium favelukesii
KEGG pathway rhl00780
Organism: Rhizobium favelukesii (Prokaryotes > Bacteria > Alphaproteobacteria > Rhizobium)
Genes are placed on KEGG's reference pathway by orthology. The organism may not use every step.
Class: Metabolism > Metabolism of cofactors and vitamins

Biotin (vitamin H or vitamin B7) is the essential cofactor of biotin-dependent carboxylases, such as pyruvate carboxylase and acetyl-CoA carboxylase. Mammals cannot synthesize biotin, while in bacteria, fungi, and plants it is synthesized from pimelate thioester through different pathways. In E. coli and many organisms, pimelate thioester is derived from malonyl-ACP. The pathway starts with the methylation to malonyl-ACP methyl ester, followed by the fatty acid chain elongation cycle to form pimeloyl-ACP methyl ester, which is then demethylated to form pimeloyl-ACP. Pimeloyl-ACP is converted to biotin through the final four steps in the biotin bicyclic ring assembly, which are conserved among biotin-producing organisms. In B. subtilis, biotin is derived from pimeloyl-ACP formed by oxidative cleavage of long-chain acyl-ACPs. Some bacteria synthesize biotin from pimeloyl-CoA derived from pimelate. Biotin is covalently attached to biotin-dependent carboxylase by biotin protein ligase, also known as holocarboxylase synthase in mammals, to form an active holocarboxylase. After degradation of the biotinylated carboxylase into biocytin, it is further degraded by biotinidase to release free biotin, which is recycled in holocarboxylase synthesis. Biotin is catabolized by beta-oxidation of the valeric acid side chain or oxidation of sulfur in the heterocyclic ring.

## Biotin biosynthesis, pimeloyl-ACP/CoA => biotin (module M00123, complete in this genome)
1) Pimeloyl-[acyl-carrier protein] => 8-Amino-7-oxononanoate. Pimeloyl-[acyl-carrier protein] + L-Alanine <=> 8-Amino-7-oxononanoate + Acyl-carrier protein + CO2 (R10124, EC 2.3.1.47). Catalysed by 8-amino-7-oxononanoate synthase: LPU83_pLPU83d0028.
2) New starting compound: Pimeloyl-CoA => 8-Amino-7-oxononanoate. Pimeloyl-CoA + L-Alanine <=> 8-Amino-7-oxononanoate + CoA + CO2 (R03210, EC 2.3.1.47). Catalysed by 8-amino-7-oxononanoate synthase: LPU83_pLPU83d0028.
3) 8-Amino-7-oxononanoate => 7,8-Diaminononanoate. S-Adenosyl-L-methionine + 8-Amino-7-oxononanoate <=> S-Adenosyl-4-methylthio-2-oxobutanoate + 7,8-Diaminononanoate (R03231, EC 2.6.1.62). Catalysed by adenosylmethionine---8-amino-7-oxononanoate aminotransferase: LPU83_pLPU83d0026.
4) 7,8-Diaminononanoate => Dethiobiotin. ATP + 7,8-Diaminononanoate + CO2 <=> ADP + Orthophosphate + Dethiobiotin (R03182, EC 6.3.3.3). Catalysed by dethiobiotin synthetase: bioD (LPU83_pLPU83d0027).
5) Dethiobiotin => Biotin. Dethiobiotin + Sulfur donor + 2 S-Adenosyl-L-methionine + 2 e- + 2 H+ <=> Biotin + 2 L-Methionine + 2 5'-Deoxyadenosine (R01078, EC 2.8.1.6). Catalysed by biotin synthase: bioB (LPU83_pLPU83d0029).

## Pimeloyl-ACP biosynthesis, BioC-BioH pathway, malonyl-ACP => pimeloyl-ACP (module M00572, partly present)
1) Malonyl-[acyl-carrier protein] => Malonyl-[acp] methyl ester. Reaction R09543. No gene is listed for this step.
2) Malonyl-[acp] methyl ester => 3-Ketoglutaryl-[acp] methyl ester. Malonyl-[acp] methyl ester + Malonyl-[acyl-carrier protein] <=> 3-Ketoglutaryl-[acp] methyl ester + CO2 + Acyl-carrier protein (R10115, EC 2.3.1.179, 2.3.1.41). Catalysed by 3-oxoacyl-[acyl-carrier-protein] synthase I: fabB (LPU83_0145); 3-oxoacyl-[acyl-carrier-protein] synthase II: fabF (LPU83_1401), LPU83_2131, LPU83_2132, fabF (LPU83_pLPU83c0025).
3) 3-Ketoglutaryl-[acp] methyl ester => 3-Hydroxyglutaryl-[acp] methyl ester. 3-Ketoglutaryl-[acp] methyl ester + NADPH + H+ <=> 3-Hydroxyglutaryl-[acp] methyl ester + NADP+ (R10116, EC 1.1.1.100). Catalysed by 3-oxoacyl-[acyl-carrier protein] reductase: LPU83_1278, fabG3 (LPU83_1399), LPU83_1921, LPU83_3239, fabG9 (LPU83_3489), LPU83_3896, LPU83_pLPU83c0438, LPU83_pLPU83d0103, LPU83_pLPU83d1155.
4) 3-Hydroxyglutaryl-[acp] methyl ester => Enoylglutaryl-[acp] methyl ester. 3-Hydroxyglutaryl-[acp] methyl ester <=> Enoylglutaryl-[acp] methyl ester + H2O (R10117, EC 4.2.1.59). Catalysed by 3-hydroxyacyl-[acyl-carrier-protein] dehydratase: LPU83_2130, fabZ (LPU83_2572).
5) Enoylglutaryl-[acp] methyl ester => Glutaryl-[acp] methyl ester. Enoylglutaryl-[acp] methyl ester + NADPH + H+ <=> Glutaryl-[acp] methyl ester + NADP+ (R10118, EC 1.3.1.10). Catalysed by enoyl-[acyl-carrier protein] reductase I: fabI1 (LPU83_0144), fabI (LPU83_1040).
6) Glutaryl-[acp] methyl ester => 3-Ketopimeloyl-[acp] methyl ester. Glutaryl-[acp] methyl ester + Malonyl-[acyl-carrier protein] <=> 3-Ketopimeloyl-[acp] methyl ester + CO2 + Acyl-carrier protein (R10119, EC 2.3.1.179, 2.3.1.41). Catalysed by 3-oxoacyl-[acyl-carrier-protein] synthase I: fabB; 3-oxoacyl-[acyl-carrier-protein] synthase II: fabF, LPU83_2131, LPU83_2132.
7) 3-Ketopimeloyl-[acp] methyl ester => 3-Hydroxypimeloyl-[acp] methyl ester. 3-Ketopimeloyl-[acp] methyl ester + NADPH + H+ <=> 3-Hydroxypimeloyl-[acp] methyl ester + NADP+ (R10120, EC 1.1.1.100). Catalysed by 3-oxoacyl-[acyl-carrier protein] reductase: LPU83_1278, fabG3, LPU83_1921, LPU83_3239, fabG9, LPU83_3896, LPU83_pLPU83c0438, LPU83_pLPU83d0103, LPU83_pLPU83d1155.
8) 3-Hydroxypimeloyl-[acp] methyl ester => Enoylpimeloyl-[acp] methyl ester. 3-Hydroxypimeloyl-[acp] methyl ester <=> Enoylpimeloyl-[acp] methyl ester + H2O (R10121, EC 4.2.1.59). Catalysed by 3-hydroxyacyl-[acyl-carrier-protein] dehydratase: LPU83_2130, fabZ.
9) Enoylpimeloyl-[acp] methyl ester => Pimeloyl-[acyl-carrier protein] methyl ester. Enoylpimeloyl-[acp] methyl ester + NADPH + H+ <=> Pimeloyl-[acyl-carrier protein] methyl ester + NADP+ (R10122, EC 1.3.1.10). Catalysed by enoyl-[acyl-carrier protein] reductase I: fabI1, fabI.
10) Pimeloyl-[acyl-carrier protein] methyl ester => Pimeloyl-[acyl-carrier protein]. Reaction R09725. No gene is listed for this step.

## Further reactions
  8-Amino-7-(carboxyamino)nonanoate => Dethiobiotin. 8-Amino-7-(carboxyamino)nonanoate + ATP <=> Dethiobiotin + ADP + Orthophosphate (R12934, EC 6.3.3.3). Catalysed by dethiobiotin synthetase: bioD.
  Biotin => Biotinyl-5'-AMP. ATP + Biotin <=> Diphosphate + Biotinyl-5'-AMP (R01074, EC 6.3.4.15). Catalysed by BirA family transcriptional regulator, biotin operon repressor / biotin---[acetyl-CoA-carboxylase] ligase: birA (LPU83_1669).
  Biotinyl-5'-AMP => Holo-[carboxylase]. Biotinyl-5'-AMP + Apo-[carboxylase] <=> AMP + Holo-[carboxylase] (R05145, EC 6.3.4.15). Catalysed by BirA family transcriptional regulator, biotin operon repressor / biotin---[acetyl-CoA-carboxylase] ligase: birA.
  Biotin sulfoxide => Biotin. Biotin sulfoxide + NADPH + H+ <=> Biotin + NADP+ + H2O (R10127, EC 1.-.-.-). Catalysed by biotin/methionine sulfoxide reductase: dmsA (LPU83_pLPU83d0463).

## Modules complete in this genome
  Biotin biosynthesis, pimeloyl-ACP/CoA => biotin (M00123)
